Alpha-ribazole biosynthesis in Chlorella sorokiniana

Class: Nucleoside biosynthesis. Proteins placed by automatic annotation (unreviewed entries).

Sub-pathway: alpha-ribazole from 5,6-dimethylbenzimidazole
Step 1 of 2: nicotinate-nucleotide--dimethylbenzimidazole phosphoribosyltransferase (EC 2.4.2.21). Genes: C2E21_1038 (A0A2P6U302)
  5,6-dimethylbenzimidazole + nicotinate beta-D-ribonucleotide = alpha-ribazole 5'-phosphate + nicotinate + H(+) [RHEA:11196]
